A KEGG organism pathway
Organism: Pseudolactococcus raffinolactis (Prokaryotes > Bacteria > Bacilli > Pseudolactococcus)
Projected from a reference pathway through KEGG orthologs, so not all of it need apply to this organism.

Reaction sequence 1:
1) Oxaloacetate + Acetyl-CoA <=> Citrate. Citrate + CoA <=> Acetyl-CoA + H2O + Oxaloacetate (R00351, EC 2.3.3.1). Catalysed by citrate synthase: CMV25_10820.
2) Citrate <=> Isocitrate. Citrate <=> cis-Aconitate + H2O (R01325, EC 4.2.1.3). Catalysed by aconitate hydratase: acnA (CMV25_10815). Then: Isocitrate <=> cis-Aconitate + H2O (R01900, EC 4.2.1.3). Catalysed by aconitate hydratase: acnA. Alternatively: Citrate <=> Isocitrate (R01324, EC 4.2.1.3). Catalysed by aconitate hydratase: acnA.
3) Isocitrate => 2-Oxoglutarate. Isocitrate + NADP+ <=> Oxalosuccinate + NADPH + H+ (R01899, EC 1.1.1.42). Catalysed by isocitrate dehydrogenase: CMV25_10810. Then: Oxalosuccinate <=> 2-Oxoglutarate + CO2 (R00268, EC 1.1.1.42). Catalysed by isocitrate dehydrogenase: CMV25_10810. Alternatively: Isocitrate + NADP+ <=> 2-Oxoglutarate + CO2 + NADPH + H+ (R00267, EC 1.1.1.42). Catalysed by isocitrate dehydrogenase: CMV25_10810.

Reaction sequence 2:
1) Pyruvate + Thiamin diphosphate => 2-(alpha-Hydroxyethyl)thiamine diphosphate. Pyruvate + Thiamin diphosphate <=> 2-(alpha-Hydroxyethyl)thiamine diphosphate + CO2 (R00014, EC 1.2.4.1). Catalysed by pyruvate dehydrogenase E1 component subunit alpha: CMV25_01690; pyruvate dehydrogenase E1 component subunit beta: CMV25_01685.
2) 2-(alpha-Hydroxyethyl)thiamine diphosphate + Enzyme N6-(lipoyl)lysine <=> [Dihydrolipoyllysine-residue acetyltransferase] S-acetyldihydrolipoyllysine + Thiamin diphosphate (R03270, EC 1.2.4.1). Catalysed by pyruvate dehydrogenase E1 component subunit alpha: CMV25_01690; pyruvate dehydrogenase E1 component subunit beta: CMV25_01685.
3) [Dihydrolipoyllysine-residue acetyltransferase] S-acetyldihydrolipoyllysine <=> Acetyl-CoA + Enzyme N6-(dihydrolipoyl)lysine. Acetyl-CoA + Enzyme N6-(dihydrolipoyl)lysine <=> CoA + [Dihydrolipoyllysine-residue acetyltransferase] S-acetyldihydrolipoyllysine (R02569, EC 2.3.1.12). Catalysed by pyruvate dehydrogenase E2 component (dihydrolipoyllysine-residue acetyltransferase): CMV25_01680.
  Alternative to steps 1-3: Pyruvate => Acetyl-CoA. Pyruvate + CoA + NAD+ <=> Acetyl-CoA + CO2 + NADH + H+ (R00209, EC 1.2.1.104). Catalysed by pyruvate dehydrogenase E1 component subunit alpha: CMV25_01690; pyruvate dehydrogenase E1 component subunit beta: CMV25_01685; dihydrolipoyl dehydrogenase: lpdA (CMV25_01675); pyruvate dehydrogenase E2 component (dihydrolipoyllysine-residue acetyltransferase): CMV25_01680. Alternatively: 2 Reduced ferredoxin + Acetyl-CoA + CO2 + 2 H+ <=> 2 Oxidized ferredoxin + Pyruvate + CoA (R01196, EC 1.2.7.1). Catalysed by pyruvate-ferredoxin/flavodoxin oxidoreductase: nifJ (CMV25_02425), nifJ (CMV25_08245). Alternatively: Pyruvate + CoA + Oxidized flavodoxin <=> Acetyl-CoA + CO2 + Reduced flavodoxin (R10866, EC 1.2.8.1). Catalysed by pyruvate-ferredoxin/flavodoxin oxidoreductase: nifJ.
4) Enzyme N6-(dihydrolipoyl)lysine <=> Enzyme N6-(lipoyl)lysine. Enzyme N6-(dihydrolipoyl)lysine + NAD+ <=> Enzyme N6-(lipoyl)lysine + NADH + H+ (R07618, EC 1.8.1.4). Catalysed by dihydrolipoyl dehydrogenase: lpdA.

Further reactions:
  Pyruvate => Oxaloacetate. ATP + Pyruvate + HCO3- <=> ADP + Orthophosphate + Oxaloacetate (R00344, EC 6.4.1.1). Catalysed by pyruvate carboxylase: CMV25_02670.

Name of this pathway: Citrate cycle (TCA cycle) - Pseudolactococcus raffinolactis
KEGG pathway lrn00020
Class: Metabolism > Carbohydrate metabolism

Modules complete in this genome:
  Citrate cycle, first carbon oxidation, oxaloacetate => 2-oxoglutarate (M00010)
  Pyruvate oxidation, pyruvate => acetyl-CoA (M00307)
